A KEGG organism pathway
Organism: Euwallacea similis (Eukaryotes > Animals > Insects > Coleoptera)
The steps and any description are KEGG's general ones. This genome's genes are matched to them by orthology.

Interactions and regulation (reference wiring, genes placed by orthology):
- Key: -> activation, -| inhibition, => induced expression, =| repressed expression, --- binding, -+- dissociation, ..> indirect effect, -/- lost interaction, ... state change.
- babo -> Smox
- ADP -> Lkb1
- Lkb1 -> AMPKalpha/alc; foxo (phosphorylation)
- AMPKalpha/alc -> foxo (phosphorylation)
- AMP -> Lkb1
- 136409676 [SMAD4]/136413804 [SMAD4] -> Smox
- bsk -> foxo (phosphorylation)
- nmo -| foxo (phosphorylation)
- 136410862 [INS]/136412752 [INS] -> 136409722 [INSR]
- 136409722 [INSR] -> chico
- chico -> Pi3K92E/Pi3K21B
- Pi3K92E/Pi3K21B -> Phosphatidylinositol-3,4,5-trisphosphate
- Phosphatidylinositol-3,4,5-trisphosphate -> Pdk1
- Pdk1 -> IKKbeta; Akt (phosphorylation)
- Akt -> IKKbeta (phosphorylation)
- Akt -| foxo (phosphorylation)
- IKKbeta -| foxo (phosphorylation)
- IKKbeta -| 136414872 [PTEN]
- 136414872 [PTEN] -| Phosphatidylinositol-3,4,5-trisphosphate (dephosphorylation)
- 136411172 [HOMER] -> Pi3K92E/Pi3K21B (indirect effect)
- dco -> foxo (phosphorylation)
- 136417196 [P38] -> foxo (phosphorylation)
- 136415795 [CDK2] -| foxo (phosphorylation)
- Art1 -> foxo (methylation)
- Usp7 -| foxo
- foxo => CycB/CycB3; CycG; polo/SAK; Gadd45; BNIP3; Atg12; Atg8a; Cat group (Cat, 136413883 [katE], 136413884 [katE], 136413885 [katE]); Sod2/136412416 [SOD2]; tefu; 136411206 [pckA]; 136412045 [FBXO25_32]
- Egfr -> drk
- drk -> Sos
- Sos -> Ras85D
- Ras85D -> Raf
- Raf -> Dsor1 (phosphorylation)
- Dsor1 -> rl (phosphorylation)
- rl -| foxo (phosphorylation)

Genes:
- babo (136411883): (RefSeq) TGF-beta receptor type-1 isoform X1 [K04674; EC 2.7.11.30]
- 136409676: mothers against decapentaplegic homolog 4-like isoform X1 [K04501]
- 136413804: mothers against decapentaplegic homolog 4-like isoform X1 [K04501]
- Smox (136417586): (RefSeq) mothers against decapentaplegic homolog 3 [K23605]
- Lkb1 (136418689): (RefSeq) serine/threonine-protein kinase STK11 isoform X1 [K07298; EC 2.7.11.1]
- AMPKalpha (136419593): (RefSeq) 5'-AMP-activated protein kinase catalytic subunit alpha-2 [K07198; EC 2.7.11.31]
- alc (136413298): (RefSeq) 5'-AMP-activated protein kinase subunit beta-1 isoform X1 [K07199]
- nmo (136409312): (RefSeq) serine/threonine-protein kinase NLK isoform X1 [K04468; EC 2.7.11.24]
- Skp2 (136416739): (RefSeq) S-phase kinase-associated protein 2 [K03875]
- 136415878: E3 ubiquitin-protein ligase Mdm2-like isoform X1 [K06643; EC 2.3.2.27]
- nej (136408545): (RefSeq) histone acetyltransferase p300 isoform X1 [K04498; EC 2.3.1.48]
- Sirt1 (136415361): (RefSeq) NAD-dependent protein deacetylase sirtuin-1 [K11411; EC 2.3.1.286]
- Usp7 (136414475): (RefSeq) ubiquitin carboxyl-terminal hydrolase 7 isoform X1 [K11838; EC 3.4.19.12]
- bsk (136412630): (RefSeq) stress-activated protein kinase JNK isoform X1 [K04440; EC 2.7.11.24]
- 136410862: bombyxin A-7-like [K04526]
- 136412752: bombyxin B-3-like [K04526]
- 136409722: insulin-like receptor isoform X1 [K04527; EC 2.7.10.1]
- chico (136411700): (RefSeq) insulin receptor substrate 2 isoform X1 [K16172]
- Pi3K92E (136410122): (RefSeq) phosphatidylinositol 4,5-bisphosphate 3-kinase catalytic subunit delta isoform [K00922; EC 2.7.1.153]
- Pi3K21B (136417182): (RefSeq) phosphatidylinositol 3-kinase regulatory subunit alpha isoform X1 [K02649]
- Pdk1 (136412035): (RefSeq) 3-phosphoinositide-dependent protein kinase 1 isoform X1 [K06276; EC 2.7.11.1]
- IKKbeta (136409941): (RefSeq) inhibitor of nuclear factor kappa-B kinase subunit alpha [K07209; EC 2.7.11.10]
- 136414872: phosphatidylinositol 3,4,5-trisphosphate 3-phosphatase and dual-specificity protein phosphatase PTEN-like isoform X1 [K01110; EC 3.1.3.16, 3.1.3.48, 3.1.3.67]
- Akt (136412811): (RefSeq) RAC serine/threonine-protein kinase [K04456; EC 2.7.11.1]
- foxo (136409083): (RefSeq) forkhead box protein O isoform X1 [K09408]
- 136411172: homer protein homolog 2-like [K15010]
- dco (136409171): (RefSeq) casein kinase I isoform X1 [K08960; EC 2.7.11.1]
- Egfr (136415702): (RefSeq) epidermal growth factor receptor isoform X1 [K04361; EC 2.7.10.1]
- drk (136408840): (RefSeq) growth factor receptor-bound protein 2 [K04364]
- Sos (136415268): (RefSeq) protein son of sevenless isoform X1 [K03099]
- Ras85D (136409161): (RefSeq) ras-like protein 1 [K07827]
- Raf (136410277): (RefSeq) raf homolog serine/threonine-protein kinase Raf [K04365; EC 2.7.11.1]
- Dsor1 (136410396): (RefSeq) dual specificity mitogen-activated protein kinase kinase dSOR1 [K04368; EC 2.7.12.2]
- rl (136418694): (RefSeq) mitogen-activated protein kinase 1 [K04371; EC 2.7.11.24]
- 136417196: mitogen-activated protein kinase p38b-like [K04441; EC 2.7.11.24]
- 136415795: cyclin-dependent kinase 2-like isoform X1 [K02206; EC 2.7.11.22]
- Art1 (136408426): (RefSeq) protein arginine N-methyltransferase 1 [K11434; EC 2.1.1.319]
- 136408390: fork head domain transcription factor slp2-like [K09385]
- 136408630: forkhead box protein fkh-2-like [K09385]
- CycB (136408576): (RefSeq) G2/mitotic-specific cyclin-B [K21770]
- CycB3 (136419163): (RefSeq) G2/mitotic-specific cyclin-B3 isoform X1 [K21771]
- CycG (136410425): (RefSeq) cyclin G [K10146]
- polo (136414934): (RefSeq) serine/threonine-protein kinase polo [K06631; EC 2.7.11.21]
- SAK (136415298): (RefSeq) serine/threonine-protein kinase PLK4 [K08863; EC 2.7.11.21]
- Gadd45 (136418566): (RefSeq) growth arrest and DNA damage-inducible protein GADD45 alpha [K04402]
- BNIP3 (136410193): (RefSeq) BCL2/adenovirus E1B 19 kDa protein-interacting protein 3 isoform X1 [K15464]
- Atg12 (136412974): (RefSeq) autophagy protein 12-like isoform X1 [K08336]
- Atg8a (136412771): (RefSeq) gamma-aminobutyric acid receptor-associated protein [K08341]
- 136413883: catalase-like [K03781; EC 1.11.1.6]
- 136413884: catalase-like [K03781; EC 1.11.1.6]
- 136413885: catalase-like [K03781; EC 1.11.1.6]
- Cat (136414229): catalase-like isoform X1 [K03781; EC 1.11.1.6]
- 136412416: superoxide dismutase [Fe]-like [K04564; EC 1.15.1.1]
- Sod2 (136417187): (RefSeq) superoxide dismutase [Mn] 1, mitochondrial [K04564; EC 1.15.1.1]
- tefu (136414408): (RefSeq) serine-protein kinase ATM isoform X1 [K04728; EC 2.7.11.1]
- 136411206: phosphoenolpyruvate carboxykinase [GTP]-like isoform X1 [K01596; EC 4.1.1.32]
- 136412045: F-box only protein 25 [K10305]
- SNF4Agamma (136412203)

The pathway described above: FoxO signaling pathway - Euwallacea similis
KEGG pathway esim04068
Class: Environmental Information Processing > Signal transduction

The forkhead box O (FOXO) family of transcription factors regulates the expression of genes in cellular physiological events including apoptosis, cell-cycle control, glucose metabolism, oxidative stress resistance, and longevity. A central regulatory mechanism of FOXO proteins is phosphorylation by the serine-threonine kinase Akt/protein kinase B (Akt/PKB), downstream of phosphatidylinositol 3-kinase (PI3K), in response to insulin or several growth factors. Phosphorylation at three conserved residues results in the export of FOXO proteins from the nucleus to the cytoplasm, thereby decreasing expression of FOXO target genes. In contrast, the stress-activated c-Jun N-terminal kinase (JNK) and the energy sensing AMP-activated protein kinase (AMPK), upon oxidative and nutrient stress stimuli phosphorylate and activate FoxOs. Aside from PKB, JNK and AMPK, FOXOs are regulated by multiple players through several post-translational modifications, including phosphorylation, but also acetylation, methylation and ubiquitylation.
